Glycolysis in Candidatus Sungbacteria bacterium

Genome GCA_016432465.1 (Other_Bacteria); 7 of 18 orthologous groups present.

- Pgi, Glucose-6-phosphate isomerase (COG0166; EC 5.3.1.9): HYW89_04025 (QQG45137.1, 323 aa)
  alpha-D-glucose 6-phosphate = beta-D-fructose 6-phosphate
- RbsK, 6-phosphofructokinase, ribokinase family (COG0524; EC 2.7.1.11): HYW89_00365 (QQG45380.1, 328 aa)
  beta-D-fructose 6-phosphate + ATP = beta-D-fructose 1,6-bisphosphate + ADP + H(+)
- Fba, Fructose bisphosphate aldolase, class II (COG0191; EC 4.1.2.13): HYW89_00355 (QQG45378.1, 292 aa)
  beta-D-fructose 1,6-bisphosphate = D-glyceraldehyde 3-phosphate + dihydroxyacetone phosphate
- TpiA, Triosephosphate isomerase (COG0149; EC 5.3.1.1): HYW89_03535 (QQG45048.1, 251 aa)
  D-glyceraldehyde 3-phosphate = dihydroxyacetone phosphate
- GapA, Glyceraldehyde-3-phosphate dehydrogenase (COG0057; EC 1.2.1.12): HYW89_03320 (QQG45008.1, 359 aa), HYW89_04065 (QQG45145.1, 336 aa)
  D-glyceraldehyde 3-phosphate + phosphate + NAD(+) = (2R)-3-phospho-glyceroyl phosphate + NADH + H(+)
- Pgk, 3-phosphoglycerate kinase (COG0126; EC 2.7.2.3): HYW89_00980 (QQG45499.1, 365 aa)
  (2R)-3-phosphoglycerate + ATP = (2R)-3-phospho-glyceroyl phosphate + ADP
- GpmI, Phosphoglycerate mutase, BPG-independent (COG0696; EC 5.4.2.12): HYW89_01935 (QQG45658.1, 523 aa)
  (2R)-2-phosphoglycerate = (2R)-3-phosphoglycerate
Not found in this genome: Glk (COG0837), Hxk (COG5026), OxdD (COG2140), PfkA (COG0205), Pfk2 (COG4809), Fba1 (COG3588), FbaB (COG1830), GpmA (COG0588), ApgM (COG3635), Eno (COG0148), PykF (COG0469)
